Fructose and mannose metabolism - Mammaliicoccus sciuri
KEGG pathway sscu00051
Organism: Mammaliicoccus sciuri (Prokaryotes > Bacteria > Bacilli > Mammaliicoccus)
Projected from a reference pathway through KEGG orthologs, so not all of it need apply to this organism.
Class: Metabolism > Carbohydrate metabolism

[Reactions]
- D-Fructose 6-phosphate <=> D-Mannose 6-phosphate. D-Mannose 6-phosphate <=> D-Fructose 6-phosphate (R00772, EC 5.3.1.8). Catalysed by mannose-6-phosphate isomerase: manA (CEP64_02535).
- D-Fructose => D-Fructose 6-phosphate. ATP + D-Fructose <=> ADP + D-Fructose 6-phosphate (R00760, EC 2.7.1.4). Catalysed by fructokinase: CEP64_01765.
- D-Fructose 6-phosphate => D-Fructose 1,6-bisphosphate. ATP + D-Fructose 6-phosphate <=> ADP + D-Fructose 1,6-bisphosphate (R00756, EC 2.7.1.11). Catalysed by 6-phosphofructokinase 1: pfkA (CEP64_04810).
- D-Fructose 1,6-bisphosphate => D-Fructose 6-phosphate. D-Fructose 1,6-bisphosphate + H2O <=> D-Fructose 6-phosphate + Orthophosphate (R00762, EC 3.1.3.11). Catalysed by fructose-1,6-bisphosphatase III: CEP64_00925.
- D-Fructose 1,6-bisphosphate <=> D-Glyceraldehyde 3-phosphate. D-Fructose 1,6-bisphosphate <=> Glycerone phosphate + D-Glyceraldehyde 3-phosphate (R01068, EC 4.1.2.13). Catalysed by fructose-bisphosphate aldolase, class I: CEP64_00395; fructose-bisphosphate aldolase, class II: CEP64_01140, fba (CEP64_02750).
- D-Glyceraldehyde 3-phosphate <=> Glycerone phosphate (R01015, EC 5.3.1.1). Catalysed by triosephosphate isomerase (TIM): CEP64_09535.
- D-Fructose 1-phosphate <=> Glycerone phosphate + D-Glyceraldehyde (R02568, EC 4.1.2.13). Catalysed by fructose-bisphosphate aldolase, class I: CEP64_00395; fructose-bisphosphate aldolase, class II: CEP64_01140, fba.
- D-Fructose 1-phosphate => D-Fructose 1,6-bisphosphate. ATP + D-Fructose 1-phosphate <=> ADP + D-Fructose 1,6-bisphosphate (R13203, EC 2.7.1.56). Catalysed by 1-phosphofructokinase: pfkB (CEP64_09935).
- D-Fructose => D-Fructose 1-phosphate. Protein N(pi)-phospho-L-histidine + D-Fructose <=> Protein histidine + D-Fructose 1-phosphate (R03232, EC 2.7.1.202). Catalysed by fructose PTS system EIIA component: CEP64_11040; fructose PTS system EIIB component: CEP64_11045; fructose PTS system EIIBC or EIIC component: CEP64_09930, CEP64_11035.
- D-Mannose => D-Mannose 6-phosphate. Protein N(pi)-phospho-L-histidine + D-Mannose <=> Protein histidine + D-Mannose 6-phosphate (R02630, EC 2.7.1.191). Catalysed by mannose PTS system EIIA component: CEP64_00680; mannose PTS system EIIC component: CEP64_00670; mannose PTS system EIID component: CEP64_00675; mannose PTS system EIIBCA component: CEP64_00145.
- D-Sorbitol <=> D-Fructose. D-Sorbitol + NAD+ <=> D-Fructose + NADH + H+ (R00875, EC 1.1.1.14). Catalysed by L-iditol 2-dehydrogenase: CEP64_00545, CEP64_00555.
- D-Sorbitol => Sorbitol 6-phosphate. Protein N(pi)-phospho-L-histidine + D-Sorbitol <=> Protein histidine + Sorbitol 6-phosphate (R05820, EC 2.7.1.198). Catalysed by glucitol/sorbitol PTS system EIIA component: CEP64_10430; glucitol/sorbitol PTS system EIIB component: CEP64_10435; glucitol/sorbitol PTS system EIIC component: srlA (CEP64_10440).
- Sorbitol 6-phosphate <=> D-Fructose 6-phosphate. Sorbitol 6-phosphate + NAD+ <=> D-Fructose 6-phosphate + NADH + H+ (R07133, EC 1.1.1.140). Catalysed by sorbitol-6-phosphate 2-dehydrogenase: CEP64_10455.
- D-Allose 6-phosphate <=> D-Allulose 6-phosphate (R09030, EC 5.3.1.6). Catalysed by ribose 5-phosphate isomerase B: rpiB (CEP64_02805).
- D-Allulose 6-phosphate <=> D-Fructose 6-phosphate (R09031, EC 5.1.3.-). Catalysed by D-allulose-6-phosphate 3-epimerase: CEP64_11030.
- D-Mannitol 1-phosphate <=> D-Fructose 6-phosphate. D-Mannitol 1-phosphate + NAD+ <=> D-Fructose 6-phosphate + NADH + H+ (R00758, EC 1.1.1.17). Catalysed by mannitol-1-phosphate 5-dehydrogenase: CEP64_11235.
- Mannitol => D-Mannitol 1-phosphate. Protein N(pi)-phospho-L-histidine + Mannitol <=> Protein histidine + D-Mannitol 1-phosphate (R02704, EC 2.7.1.197). Catalysed by mannitol PTS system EIIA component: CEP64_11230; mannitol PTS system EIICBA or EIICB component: CEP64_11220.

[Compounds on the reference map, across all species]
D-Fructose 6-phosphate; D-Fructose; GDP-mannose; Glycerone phosphate; D-Glyceraldehyde 3-phosphate; D-Mannose; (S)-Lactate; L-Sorbose; alpha-D-Glucose; D-Mannose 6-phosphate; GDP-L-fucose; D-Fructose 1,6-bisphosphate; Mannitol; (S)-Lactaldehyde; Mannan; L-Rhamnose; D-Glyceraldehyde; D-Mannose 1-phosphate; D-Mannitol 1-phosphate; beta-D-Fructose 2,6-bisphosphate; D-Sorbitol; L-Rhamnulose; GDP-D-mannuronate; L-Fucose; D-Fructose 1-phosphate; Sorbitol 6-phosphate; L-Fuculose 1-phosphate; L-Rhamnulose 1-phosphate; GDP-4-dehydro-6-deoxy-D-mannose; Fructan; D-Allose; L-Fuconate; L-Fuculose; (Alginate)n; L-Rhamnonate; L-Rhamnofuranose; 1,4-beta-D-Mannan; Sorbose 1-phosphate; D-Allose 6-phosphate; GDP-6-deoxy-D-talose; L-Fucose 1-phosphate; L-Rhamnono-1,4-lactone; GDP-6-deoxy-D-mannose; beta-D-Fructose 2-phosphate; 2-Dehydro-3-deoxy-L-fuconate; 2-Dehydro-3-deoxy-L-rhamnonate; (beta-D-Mannuronate)n; Oligouronide with 4-deoxy-alpha-L-erythro-hex-4-enopyranuronosyl group; ADP-mannose; 2-(alpha-D-Mannosyl)-3-phosphoglycerate; 2-O-(alpha-D-Mannosyl)-D-glycerate; L-Fucono-1,5-lactone; D-Allulose 6-phosphate; 2,4-Diketo-3-deoxy-L-fuconate; beta-L-Fucopyranose

[Related pathways]
- Glycolysis / Gluconeogenesis; Galactose metabolism; Ascorbate and aldarate metabolism; Amino sugar and nucleotide sugar metabolism; Pyruvate metabolism
